RNA polymerase - Blautia parvula
KEGG pathway blar03020
Organism: Blautia parvula (Prokaryotes > Bacteria > Clostridia > Blautia)
The steps and any description are KEGG's general ones. This genome's genes are matched to them by orthology.
Class: Genetic Information Processing > Transcription

## Genes
* LC508_16860: DNA-directed RNA polymerase subunit beta [K03043; EC 2.7.7.6]
* rpoC (LC508_16855): DNA-directed RNA polymerase subunit beta' [K03046; EC 2.7.7.6]
* LC508_14030: DNA-directed RNA polymerase subunit alpha [K03040; EC 2.7.7.6]
* rpoZ (LC508_05595): DNA-directed RNA polymerase subunit omega [K03060; EC 2.7.7.6]
